Enterobactin biosynthesis in Corallincola holothuriorum

Class: Siderophore biosynthesis. Proteins placed by automatic annotation (unreviewed entries).

Member. Genes: DU002_00490 (A0A368NRD6)
  apo-[aryl-carrier protein] + CoA = holo-[aryl-carrier protein] + adenosine 3',5'-bisphosphate + H(+) [RHEA:48404]
  apo-[peptidyl-carrier protein] + CoA = holo-[peptidyl-carrier protein] + adenosine 3',5'-bisphosphate + H(+) [RHEA:46228]
